DTTP biosynthesis in Aspergillus sydowii CBS 593.65

Class: Pyrimidine metabolism. Proteins placed by automatic annotation (unreviewed entries).

Member: thymidylate synthase (EC 2.1.1.45). Genes: ASPSYDRAFT_60632 (A0A1L9T8I4)
  dUMP + (6R)-5,10-methylene-5,6,7,8-tetrahydrofolate = 7,8-dihydrofolate + dTMP [RHEA:12104]
